A KEGG organism pathway
Organism: Paraburkholderia terrae (Prokaryotes > Bacteria > Betaproteobacteria > Paraburkholderia)
Projected from a reference pathway through KEGG orthologs, so not all of it need apply to this organism.

Reaction sequence 1 (genes listed for only part of it)
1. L-Tryptophan => L-Formylkynurenine. L-Tryptophan + Oxygen <=> L-Formylkynurenine (R00678, EC 1.13.11.11). Catalysed by tryptophan 2,3-dioxygenase: kynA (C2L65_02565).
2. L-Formylkynurenine => L-Kynurenine. L-Formylkynurenine + H2O <=> Formate + L-Kynurenine (R01959, EC 3.5.1.9). Catalysed by arylformamidase: kynB (C2L65_02575).
3. L-Kynurenine => 3-Hydroxy-L-kynurenine. Reaction R01960. No gene is listed for this step.
4. 3-Hydroxy-L-kynurenine => 3-Hydroxyanthranilate. 3-Hydroxy-L-kynurenine + H2O <=> 3-Hydroxyanthranilate + L-Alanine (R02668, EC 3.7.1.3). Catalysed by kynureninase: kynU (C2L65_02570).
5. 3-Hydroxyanthranilate => 2-Amino-3-carboxymuconate semialdehyde. 3-Hydroxyanthranilate + Oxygen <=> 2-Amino-3-carboxymuconate semialdehyde (R02665, EC 1.13.11.6). Catalysed by 3-hydroxyanthranilate 3,4-dioxygenase: nbaC (C2L65_36030), C2L65_38890.
6. 2-Amino-3-carboxymuconate semialdehyde => 2-Aminomuconate semialdehyde. 2-Amino-3-carboxymuconate semialdehyde <=> 2-Aminomuconate semialdehyde + CO2 (R04323, EC 4.1.1.45). Catalysed by aminocarboxymuconate-semialdehyde decarboxylase: C2L65_38845.
7. 2-Aminomuconate semialdehyde => 2-Aminomuconate. 2-Aminomuconate semialdehyde + NAD+ + H2O <=> 2-Aminomuconate + H+ + NADH (R03889, EC 1.2.1.32). Catalysed by aminomuconate-semialdehyde/2-hydroxymuconate-6-semialdehyde dehydrogenase: C2L65_38870.

Further reactions
3-Hydroxyanthranilate => Cinnavalininate. 2 3-Hydroxyanthranilate + 4 Oxygen <=> Cinnavalininate + 2 Superoxide + 2 Hydrogen peroxide + 2 H+ (R02670, EC 1.11.1.21, 1.11.1.6). Catalysed by catalase: C2L65_44195, C2L65_13030, C2L65_17115, C2L65_07175, C2L65_22365, C2L65_20110, C2L65_36945; catalase-peroxidase: katG (C2L65_41390).
Indole-3-acetaldehyde => Indole-3-acetate. Indole-3-acetaldehyde + NAD+ + H2O <=> Indole-3-acetate + NADH + H+ (R02678, EC 1.2.1.3). Catalysed by aldehyde dehydrogenase (NAD+): C2L65_25875, C2L65_37435, C2L65_11335, C2L65_19500, C2L65_02805, C2L65_32340, C2L65_32430, C2L65_10000, C2L65_20235, C2L65_20560, C2L65_06625, C2L65_20140.
(Indol-3-yl)acetamide => Indole-3-acetate. (Indol-3-yl)acetamide + H2O <=> Indole-3-acetate + Ammonia (R03096, EC 3.5.1.4, 3.5.1.-). Catalysed by amidase: C2L65_00580, C2L65_38630, C2L65_20550, C2L65_07050, C2L65_31050, C2L65_38660, C2L65_22595; indoleacetamide hydrolase: C2L65_25470.
3-Indoleacetonitrile => Indole-3-acetate. 3-Indoleacetonitrile + 2 H2O <=> Indole-3-acetate + Ammonia (R03093, EC 3.5.5.1). Catalysed by nitrilase: C2L65_44220, C2L65_22405, C2L65_36050, C2L65_37265.
3-Indoleacetonitrile => (Indol-3-yl)acetamide. (Indol-3-yl)acetamide <=> 3-Indoleacetonitrile + H2O (R04020, EC 4.2.1.84). Catalysed by nitrile hydratase subunit alpha: nthA (C2L65_20370), nthA (C2L65_17445); nitrile hydratase subunit beta: nthB (C2L65_17450), nthB (C2L65_20375).
L-Formylkynurenine => Formylanthranilate. L-Formylkynurenine + H2O <=> Formylanthranilate + L-Alanine (R03936, EC 3.7.1.3). Catalysed by kynureninase: kynU.
Formylanthranilate => Anthranilate. Formylanthranilate + H2O <=> Formate + Anthranilate (R00988, EC 3.5.1.9). Catalysed by arylformamidase: kynB.
L-Kynurenine => Anthranilate. L-Kynurenine + H2O <=> Anthranilate + L-Alanine (R00987, EC 3.7.1.3). Catalysed by kynureninase: kynU.
3-Hydroxykynurenamine => 4,8-Dihydroxyquinoline. 3-Hydroxykynurenamine + Oxygen <=> 4,8-Dihydroxyquinoline + Ammonia + Hydrogen peroxide (R04907, EC 1.4.3.4). Catalysed by monoamine oxidase: C2L65_43465, C2L65_43520.
2-Oxoadipate => Glutaryl-CoA. 2-Oxoadipate + CoA + NAD+ <=> Glutaryl-CoA + CO2 + NADH + H+ (R01933, EC 1.2.1.-). Catalysed by dihydrolipoyl dehydrogenase: C2L65_23215, lpdA (C2L65_36245), lpdA (C2L65_09340), lpdA (C2L65_05610); 2-oxoglutarate dehydrogenase E2 component (dihydrolipoamide succinyltransferase): C2L65_09345.
Glutaryl-CoA => Crotonoyl-CoA. Glutaryl-CoA + Electron-transferring flavoprotein <=> Crotonoyl-CoA + Reduced electron-transferring flavoprotein + CO2 (R02488, EC 1.3.8.6). Catalysed by glutaryl-CoA dehydrogenase: C2L65_07560, C2L65_12600.
Crotonoyl-CoA => (S)-3-Hydroxybutanoyl-CoA. (S)-3-Hydroxybutanoyl-CoA <=> Crotonoyl-CoA + H2O (R03026, EC 4.2.1.17). Catalysed by enoyl-CoA hydratase: C2L65_13900.
Acetoacetyl-CoA => Acetyl-CoA. 2 Acetyl-CoA <=> CoA + Acetoacetyl-CoA (R00238, EC 2.3.1.16, 2.3.1.9). Catalysed by acetyl-CoA C-acetyltransferase: C2L65_35520, C2L65_35600, C2L65_09265, C2L65_08155, C2L65_00980, C2L65_17870, C2L65_38975, C2L65_08455, C2L65_08485.
2-Aminomuconate => gamma-Oxalocrotonate. 2-Aminomuconate + H2O <=> gamma-Oxalocrotonate + Ammonia (R03887, EC 3.5.99.5). Catalysed by 2-aminomuconate deaminase: C2L65_38895.
5-Hydroxy-N-formylkynurenine => 5-Hydroxykynurenine. 5-Hydroxy-N-formylkynurenine + H2O <=> 5-Hydroxykynurenine + Formate (R04911, EC 3.5.1.9). Catalysed by arylformamidase: kynB.
5-Hydroxykynurenamine => 4,6-Dihydroxyquinoline. 5-Hydroxykynurenamine + H2O + Oxygen <=> 4,6-Dihydroxyquinoline + Ammonia + Hydrogen peroxide + H2O (R04908, EC 1.4.3.4). Catalysed by monoamine oxidase: C2L65_43465, C2L65_43520.
Serotonin => 5-Hydroxyindoleacetaldehyde. Serotonin + H2O + Oxygen <=> 5-Hydroxyindoleacetaldehyde + Ammonia + Hydrogen peroxide (R02908, EC 1.4.3.4). Catalysed by monoamine oxidase: C2L65_43465, C2L65_43520.
5-Hydroxyindoleacetaldehyde => 5-Hydroxyindoleacetate. 5-Hydroxyindoleacetaldehyde + NAD+ + H2O <=> 5-Hydroxyindoleacetate + H+ + NADH (R04903, EC 1.2.1.3). Catalysed by aldehyde dehydrogenase (NAD+): C2L65_25875, C2L65_37435, C2L65_11335, C2L65_19500, C2L65_02805, C2L65_32340, C2L65_32430, C2L65_10000, C2L65_20235, C2L65_20560, C2L65_06625, C2L65_20140.
Tryptamine => Indole-3-acetaldehyde. Tryptamine + H2O + Oxygen <=> Indole-3-acetaldehyde + Ammonia + Hydrogen peroxide (R02173, EC 1.4.3.4). Catalysed by monoamine oxidase: C2L65_43465, C2L65_43520.

Compounds on the reference map, across all species
Acetyl-CoA; L-Tryptophan; Anthranilate; 2-Oxoadipate; L-Kynurenine; Indolepyruvate; Acetoacetyl-CoA; Tryptamine; Indole; Glutaryl-CoA; 3-Hydroxyanthranilate; Indole-3-acetaldehyde; 5-Hydroxy-L-tryptophan; Serotonin; Crotonoyl-CoA; Indole-3-acetate; Indole-3-ethanol; N-Acetylserotonin; 7,8-Dihydroxykynurenate; (S)-3-Hydroxybutanoyl-CoA; 7,8-Dihydro-7,8-dihydroxykynurenate; 4-(2-Aminophenyl)-2,4-dioxobutanoate; Melatonin; 4-Hydroxy-2-quinolinecarboxylic acid; 2-Aminophenol; 2-Aminophenoxazin-3-one; N-Acetylisatin; 2-Aminomuconate; N-Acetylindoxyl; Xanthurenic acid; (Indol-3-yl)acetamide; L-Formylkynurenine; 2,3-Dihydroxyindole; Indole-3-acetaldehyde oxime; 3-Indoleacetonitrile; 3-Hydroxy-L-kynurenine; (Indol-3-yl)glycolaldehyde; gamma-Oxalocrotonate; 2-Formylaminobenzaldehyde; Quinolinate; 2-Aminomuconate semialdehyde; 2-Amino-3-carboxymuconate semialdehyde; 5-Hydroxyindoleacetaldehyde; 5-Hydroxyindoleacetate; 3-Hydroxykynurenamine; 4,8-Dihydroxyquinoline; 5-Hydroxykynurenamine; 4,6-Dihydroxyquinoline; Cinnavalininate; 5-(3'-Carboxy-3'-oxopropenyl)-4,6-dihydroxypicolinate; Formyl-N-acetyl-5-methoxykynurenamine; 6-Hydroxymelatonin; 3-Methylindolepyruvate; 4-(2-Amino-3-hydroxyphenyl)-2,4-dioxobutanoate; 5-Hydroxyindolepyruvate; Formyl-5-hydroxykynurenamine; 5-Hydroxy-N-formylkynurenine; 5-Hydroxykynurenine; 4-(2-Amino-5-hydroxyphenyl)-2,4-dioxobutanoate; Formylanthranilate; 5-(2'-Formylethyl)-4,6-dihydroxypicolinate; 5-(2'-Carboxyethyl)-4,6-dihydroxypicolinate; 5-(3'-Carboxy-3'-oxopropyl)-4,6-dihydroxypicolinate; Indoxyl; 5-Methoxytryptamine; 5-Methoxyindoleacetate; 6-Hydroxykynurenate; 8-Methoxykynurenate; 3-Methoxyanthranilate; 5-Hydroxyindoleacetylglycine; 3-Methyldioxyindole; 2-Formaminobenzoylacetate; Glucobrassicin; N-Methylserotonin; N-Methyltryptamine; Skatole; Picolinic acid; Indolylmethylthiohydroximate; Indolylmethyl-desulfoglucosinolate; S-(Indolylmethylthiohydroximoyl)-L-cysteine; N-Hydroxyl-tryptamine; (R)-(Indol-3-yl)lactate; 2-Oxoindole-3-acetate; Didemethylasterriquinone D

The pathway described above: Tryptophan metabolism - Paraburkholderia terrae
KEGG pathway pter00380
Class: Metabolism > Amino acid metabolism

Related pathways
Glycolysis / Gluconeogenesis; Benzoate degradation; Phenylalanine, tyrosine and tryptophan biosynthesis; Aminobenzoate degradation; Nicotinate and nicotinamide metabolism
